IMP biosynthesis via salvage pathway in Selaginella moellendorffii

Class: Purine metabolism. Proteins placed by automatic annotation (unreviewed entries).

Sub-pathway: IMP from AMP
Step 1 of 1: AMP deaminase (EC 3.5.4.6). Genes: SELMODRAFT_179097 (D8R9K0), SELMODRAFT_174618 (D8RVC0), SELMODRAFT_106908 (D8S221)
  AMP + H2O + H(+) = IMP + NH4(+) [RHEA:14777]

Sub-pathway: IMP from hypoxanthine
Step 1 of 1: hypoxanthine phosphoribosyltransferase (EC 2.4.2.8). Genes: SELMODRAFT_163325 (D8T0J1)
  IMP + diphosphate = hypoxanthine + 5-phospho-alpha-D-ribose 1-diphosphate [RHEA:17973]
